Organism: Vaccinium macrocarpon
Source: MapMan bin assignment (PLAZA 5.0)

Component NPSN11 (1):
vmacro14116

Component SYP71 (3):
vmacro20045, vmacro20914, vmacro08721

Component VAMP721/VAMP722 (5):
vmacro07259, vmacro14763, vmacro00500, vmacro08138, vmacro03504

MapMan bin: Cell cycle organisation > cytokinesis > cell-plate formation > SNARE cell-plate vesicle fusion complex
Identifier: 13.4.2.3
Parent bin: Cell cycle organisation > cytokinesis > cell-plate formation
Child terms with annotated genes: Cell cycle organisation > cytokinesis > cell-plate formation > SNARE cell-plate vesicle fusion complex > Qb-SNARE component NPSN11 (1); Cell cycle organisation > cytokinesis > cell-plate formation > SNARE cell-plate vesicle fusion complex > Qc-SNARE component SYP71 (3); Cell cycle organisation > cytokinesis > cell-plate formation > SNARE cell-plate vesicle fusion complex > R-SNARE component VAMP721/VAMP722 (5)
